Organism: Davidia involucrata
Source: MapMan bin assignment (PLAZA 5.0)

Genes assigned to this bin (3):
- Dinv13788
- Dinv25043
- Dinv33468

MapMan bin: RNA processing > organelle machinery > ribonuclease activities > polynucleotide phosphorylase (PNP)
Identifier: 16.11.1.1
Parent bin: RNA processing > organelle machinery > ribonuclease activities
